MapMan bin: Lipid metabolism > glycerolipid biosynthesis > phosphatidate > plastidial phosphatidate biosynthesis > lysophosphatidate acyltransferase (ATS2)
Species: Ceratophyllum demersum
Database: MapMan bin assignment (PLAZA 5.0)
Identifier: 5.2.1.1.3
Parent bin: Lipid metabolism > glycerolipid biosynthesis > phosphatidate > plastidial phosphatidate biosynthesis

Genes assigned to this bin (1):
- CDE11G0689
